RNA Polymerase II Promoter Escape

Organism: Drosophila melanogaster
Source: Reactome R-DME-73776; GO: transcription elongation by RNA polymerase II (GO:0006368)

Inferred computationally, by protein orthology, from the curated human pathway; names of forms and residue numbers follow that pathway's proteins.

Evidence (PubMed): 9405375

Part of: RNA Polymerase II Transcription Initiation And Promoter Clearance

Steps, following the curated links (steps without a link are placed after those that make their inputs):

Step 1. Unwinding DNA for the nascent transcript
Inputs: NTP + pol II transcription complex
Outputs: PPi + pol II transcription complex
Compartment: nucleoplasm
Catalysed by: TFIIH, 3'-5' DNA helicase activity (active unit: ERCC3 (hay)) (EC 5.6.2.4)
Where:
  NTP = nucleoside 5'-triphoshate(4-)
  pol II transcription complex = complex of TFIIH, TFIIA, template DNA with first transcript dinucleotide, opened to +8 position, TFIIE, GTF2B (TfIIB), RNA Polymerase II (unphosphorylated):TFIIF complex, TFIID
  TFIIH = complex of ERCC3 (hay), Ssl1, Tfb1, Xpd, CAK, Tfb4, mrn, Tfb5
  CAK = complex of CDK7, CycH, Mat1
  TFIIA = complex of TfIIA-S, TfIIA-L(275-376), TfIIA-L(1-274)
  TFIIE = complex of TfIIEbeta, TfIIEalpha
  RNA Polymerase II (unphosphorylated):TFIIF complex = complex of RNA Polymerase II holoenzyme complex (unphosphorylated), TFIIF
  RNA Polymerase II holoenzyme complex (unphosphorylated) = complex of POLR2G, POLR2J, POLR2B, POLR2K, POLR2E, POLR2I, POLR2L, POLR2H, POLR2C, POLR2F, POLR2A, POLR2D
  TFIIF = complex of TfIIFalpha, TfIIFbeta
  TFIID = complex of TAF7, TAF11, TAF2, TAF9, TAF13, Taf9, Homologues of TAF5, TBP, TAF3, TAF6, TAF12, Homologues of TAF15, TAF1, TAF4, Taf10b, TAF8, Taf4
  Homologues of TAF5 = any of TAF5, wda(1-800), can(1-800)
  Homologues of TAF15 = any of caz(1-592), TAF15 (CG14718)
Evidence (PubMed): 9405375, 11784853, 8465201
Follows, from another pathway: Newly Formed Phosphodiester Bond Stabilized and PPi Released (in RNA Polymerase II Transcription Initiation)
Leads to: step 2

Step 2. Unwinding of DNA for the Nascent Transcript: Second Transition
Inputs: pol II transcription complex containing 3 Nucleotide long transcript + ATP
Outputs: AMP + PPi + pol II transcription complex containing 3 Nucleotide long transcript
Compartment: nucleoplasm
Catalysed by: TFIIH, 3'-5' DNA helicase activity (active unit: ERCC3 (hay)) (EC 5.6.2.4)
Where:
  pol II transcription complex containing 3 Nucleotide long transcript = complex of TFIIH, TFIIA, TFIIE, template DNA:3 nucleotide transcript hybrid, GTF2B (TfIIB), RNA Polymerase II (unphosphorylated):TFIIF complex, TFIID
Evidence (PubMed): 9405375, 11784853, 8465201
Leads to: step 3

Step 3. Addition of the fourth nucleotide on the Nascent Transcript: Second Transition
Inputs: NTP + pol II transcription complex containing 3 Nucleotide long transcript
Outputs: pol II transcription complex containing 4 nucleotide long transcript + PPi + GTF2B (TfIIB)
Compartment: nucleoplasm
Catalysed by: RNA Polymerase II (unphosphorylated):TFIIF complex, DNA-directed RNA polymerase activity (active unit: RNA Polymerase II holoenzyme complex (unphosphorylated)) (EC 2.7.7.6)
Where:
  pol II transcription complex containing 4 nucleotide long transcript = complex of TFIIH, template DNA:4 nucleotide transcript hybrid, TFIIA, TFIIE, RNA Polymerase II (unphosphorylated):TFIIF complex, TFIID
Evidence (PubMed): 9405375, 11784853
Leads to: step 4
Leads on, in another pathway, to: Abortive Initiation Before Second Transition (in RNA Polymerase II Pre-transcription Events)

Step 4. Addition of Nucleotides 5 through 9 on the growing Transcript
Inputs: pol II transcription complex containing 4 nucleotide long transcript + 5 NTP
Outputs: TFIIA + TFIIE + pol II transcription complex containing 9 nucleotide long transcript + 5 PPi + TFIID
Compartment: nucleoplasm
Catalysed by: RNA Polymerase II (unphosphorylated):TFIIF complex, DNA-directed RNA polymerase activity (active unit: RNA Polymerase II holoenzyme complex (unphosphorylated)) (EC 2.7.7.6)
Where:
  pol II transcription complex containing 9 nucleotide long transcript = complex of TFIIH, template DNA:9 nucleotide transcript hybrid, RNA Polymerase II (unphosphorylated):TFIIF complex
Evidence (PubMed): 9256425, 9405375, 11739720, 7601352
Leads to: step 5
Leads on, in another pathway, to: Abortive Initiation After Second Transition (in RNA Polymerase II Pre-transcription Events)

Step 5. Addition of nucleotides 10 and 11 on the growing transcript: Third Transition
Inputs: pol II transcription complex containing 9 nucleotide long transcript + 2 NTP
Outputs: 2 PPi + pol II transcription complex containing 11 nucleotide long transcript
Compartment: nucleoplasm
Catalysed by: RNA Polymerase II (unphosphorylated):TFIIF complex, DNA-directed RNA polymerase activity (active unit: RNA Polymerase II holoenzyme complex (unphosphorylated)) (EC 2.7.7.6)
Where:
  pol II transcription complex containing 11 nucleotide long transcript = complex of TFIIH, RNA Polymerase II (unphosphorylated):TFIIF complex, template DNA:11 nucleotide transcript hybrid
Evidence (PubMed): 9405375, 7601352
Leads to: step 6

Step 6. Addition of nucleotides between position +11 and +30
Inputs: NTP + pol II transcription complex containing 11 nucleotide long transcript
Outputs: Pol II transcription complex containing extruded transcript to +30 + PPi
Compartment: nucleoplasm
Catalysed by: RNA Polymerase II (unphosphorylated):TFIIF complex, DNA-directed RNA polymerase activity (active unit: RNA Polymerase II holoenzyme complex (unphosphorylated)) (EC 2.7.7.6)
Where:
  Pol II transcription complex containing extruded transcript to +30 = complex of TFIIH, template DNA:30 nt transcript hybrid, RNA Polymerase II (unphosphorylated):TFIIF complex
Evidence (PubMed): 9353262, 11433015, 11486021, 7601352
Leads on, in another pathway, to: Extrusion of 5'-end of 30 nt long transcript through the pore in Pol II complex (in RNA Pol II CTD phosphorylation and interaction with CE)

Step 7. Addition of the third nucleotide on the nascent transcript
Inputs: NTP + pol II transcription complex
Outputs: PPi + pol II transcription complex containing 3 Nucleotide long transcript
Compartment: nucleoplasm
Catalysed by: RNA Polymerase II (unphosphorylated):TFIIF complex, DNA-directed RNA polymerase activity (active unit: RNA Polymerase II holoenzyme complex (unphosphorylated)) (EC 2.7.7.6)
Evidence (PubMed): 9405375, 11784853
Follows, from another pathway: Newly Formed Phosphodiester Bond Stabilized and PPi Released (in RNA Polymerase II Transcription Initiation)
Leads on, in another pathway, to: Abortive Initiation Before Second Transition (in RNA Polymerase II Pre-transcription Events)

Participating genes (47): CG14718, Cdk7, CycH, Mat1, Polr2A, Polr2B, Polr2C, Polr2D, Polr2E, Polr2F, Polr2G, Polr2H, Polr2I, Polr2J, Polr2K, Polr2L, Ssl1, Taf1, Taf10b, Taf11, Taf12, Taf13, Taf2, Taf3, Taf4, Taf5, Taf6, Taf7, Taf8, Taf9, Tbp, TfIIA-L, TfIIA-S, TfIIB, TfIIEalpha, TfIIEbeta, TfIIFalpha, TfIIFbeta, Tfb1, Tfb4, Tfb5, Xpd, can, caz, hay, mrn, wda